Organism: Psychroflexus sediminis. Proteins placed by automatic annotation (unreviewed entries).

Sub-pathway: L-leucine from 3-methyl-2-oxobutanoate
Step 2 of 4: 3-isopropylmalate dehydratase (EC 4.2.1.33). Genes: leuD (SAMN04488027_103272, A0A1G7VEQ1), leuC (SAMN04488027_103273, A0A1G7VHC8)
  (2R,3S)-3-isopropylmalate = (2S)-2-isopropylmalate [RHEA:32287]
Step 3 of 4: 3-isopropylmalate dehydrogenase (EC 1.1.1.85). Genes: leuB (SAMN04488027_103270, A0A1G7VEX8)
  (2R,3S)-3-isopropylmalate + NAD(+) = 4-methyl-2-oxopentanoate + CO2 + NADH [RHEA:32271]
Step 4 of 4: branched-chain-amino-acid transaminase (EC 2.6.1.42). Genes: SAMN04488027_1182 (A0A1G7Z3X9)
  L-leucine + 2-oxoglutarate = 4-methyl-2-oxopentanoate + L-glutamate [RHEA:18321]
  L-isoleucine + 2-oxoglutarate = (S)-3-methyl-2-oxopentanoate + L-glutamate [RHEA:24801]
  L-valine + 2-oxoglutarate = 3-methyl-2-oxobutanoate + L-glutamate [RHEA:24813]

Pathway: L-leucine biosynthesis (amino-acid biosynthesis) in Psychroflexus sediminis.
